# Protein modification > phosphorylation > TKL protein kinase superfamily > receptor-like protein kinase (RLCK-XIII)

Organism: Ceratophyllum demersum
Source: MapMan bin assignment (PLAZA 5.0)

Genes assigned to this bin (3):
- CDE02G0585
- CDE04G0304
- CDE12G0775

Identifier: 18.4.1.43
Parent bin: Protein modification > phosphorylation > TKL protein kinase superfamily
